Pinene, camphor and geraniol degradation - Azospira restricta
KEGG pathway ares00907
Organism: Azospira restricta (Prokaryotes > Bacteria > Betaproteobacteria > Azospira)
Genes are placed on KEGG's reference pathway by orthology. The organism may not use every step.
Class: Metabolism > Metabolism of terpenoids and polyketides

## Reactions
* 3-Hydroxy-3-(4-methylpent-3-en-1-yl)glutaryl-CoA => 7-Methyl-3-oxo-6-octenoyl-CoA. 3-Hydroxy-3-(4-methylpent-3-en-1-yl)glutaryl-CoA <=> 7-Methyl-3-oxo-6-octenoyl-CoA + Acetate (R08090, EC 4.1.3.4). Catalysed by hydroxymethylglutaryl-CoA lyase: IWH25_03985.
* 7-Methyl-3-oxo-6-octenoyl-CoA => 5-Methylhex-4-enoyl-CoA. 7-Methyl-3-oxo-6-octenoyl-CoA + CoA <=> 5-Methylhex-4-enoyl-CoA + Acetyl-CoA (R08091, EC 2.3.1.16). Catalysed by acetyl-CoA acyltransferase: IWH25_06235.
* (2E)-5-Methylhexa-2,4-dienoyl-CoA => 3-Hydroxy-5-methylhex-4-enoyl-CoA. (2E)-5-Methylhexa-2,4-dienoyl-CoA + H2O <=> 3-Hydroxy-5-methylhex-4-enoyl-CoA (R08093, EC 4.2.1.17). Catalysed by enoyl-CoA hydratase: IWH25_13395; 3-hydroxyacyl-CoA dehydrogenase / enoyl-CoA hydratase / 3-hydroxybutyryl-CoA epimerase: IWH25_06215.
* 3-Hydroxy-5-methylhex-4-enoyl-CoA => 5-Methyl-3-oxo-4-hexenoyl-CoA. 3-Hydroxy-5-methylhex-4-enoyl-CoA + NAD+ <=> 5-Methyl-3-oxo-4-hexenoyl-CoA + NADH + H+ (R08094, EC 1.1.1.35). Catalysed by 3-hydroxyacyl-CoA dehydrogenase / enoyl-CoA hydratase / 3-hydroxybutyryl-CoA epimerase: IWH25_06215.
* 5-Methyl-3-oxo-4-hexenoyl-CoA => 3-Methylcrotonyl-CoA. 5-Methyl-3-oxo-4-hexenoyl-CoA + CoA <=> 3-Methylcrotonyl-CoA + Acetyl-CoA (R08095, EC 2.3.1.16). Catalysed by acetyl-CoA acyltransferase: IWH25_06235.
* cis-2-Methyl-5-isopropylhexa-2,5-dienoyl-CoA => 3-Hydroxy-2,6-dimethyl-5-methylene-heptanoyl-CoA. cis-2-Methyl-5-isopropylhexa-2,5-dienoyl-CoA + H2O <=> 3-Hydroxy-2,6-dimethyl-5-methylene-heptanoyl-CoA (R06411, EC 4.2.1.17). Catalysed by enoyl-CoA hydratase: IWH25_13395; 3-hydroxyacyl-CoA dehydrogenase / enoyl-CoA hydratase / 3-hydroxybutyryl-CoA epimerase: IWH25_06215.
* trans-2-Methyl-5-isopropylhexa-2,5-dienoyl-CoA => 3-Hydroxy-2,6-dimethyl-5-methylene-heptanoyl-CoA. trans-2-Methyl-5-isopropylhexa-2,5-dienoyl-CoA + H2O <=> 3-Hydroxy-2,6-dimethyl-5-methylene-heptanoyl-CoA (R06412, EC 4.2.1.17). Catalysed by enoyl-CoA hydratase: IWH25_13395; 3-hydroxyacyl-CoA dehydrogenase / enoyl-CoA hydratase / 3-hydroxybutyryl-CoA epimerase: IWH25_06215.
